EMBL GEMs Mycobacterium triviale DSM 44153, a genome-scale metabolic model of Mycobacterium triviale DSM 44153: subsystems with one or two reactions
The model file names no subsystems; reactions are grouped by the subsystem or pathway that their identifiers have in BiGG, VMH, KEGG or MetaCyc, so a group may be only a fragment of its pathway.

Benzoate degradation
- Coenzyme A + 3-Oxoadipyl-CoA → Acetyl-CoA + Succinyl-CoA in the cytosol. 3-oxoadipyl-CoA thiolase (EC 2.3.1.174), encoded by WP_085108785.1 or WP_085109627.1 or WP_085110515.1.

Urea cycle and metabolism of amino groups
- 4-Aminobutanal + H2O + Nicotinamide adenine dinucleotide phosphate → 4-Aminobutanoate + 2 H+ + Nicotinamide adenine dinucleotide phosphate - reduced in the cytosol. 4-Aminobutyraldehyde:NAD+ oxidoreductase (EC 1.2.1.3), encoded by WP_085109121.1.

Aminosugars metabolism
- N-Acetyl-D-glucosamine 6-phosphate ⇌ N-Acetyl-D-glucosamine 1-phosphate in the cytosol. Phosphoacetylglucosamine mutase (EC 5.4.2.3), encoded by WP_085110604.1.

Purine synthesis
- Adenosine + GTP → AMP + GDP + H+ in the cytosol. Adenosine kinase, encoded by WP_085110218.1.
- Adenosine + DGTP → AMP + DGDP + H+ in the cytosol. Adenosine kinase, encoded by WP_085110218.1.

Transport of unknown mechanism
- Acetamide [extracellular space] ⇌ Acetamide [cytosol]. Acetamide transport, extracellular, no gene assigned.

Thiamine metabolism
- 5-amino-1-(5-phospho-D-ribosyl)imidazole + 2 H+ → 4-Amino-5-hydroxymethyl-2-methylpyrimidine + Glycolaldehyde + Phosphate in the cytosol. 4 amino 5 hydroxymethyl 2 methylpyrimidine synthetase, encoded by WP_085109168.1.

IMP Biosynthesis
- 5-amino-1-(5-phospho-D-ribosyl)imidazole + CO2 ⇌ 5-amino-1-(5-phospho-D-ribosyl)imidazole-4-carboxylate + H+ in the cytosol. Phosphoribosylaminoimidazole carboxylase (EC 4.1.1.21), encoded by (WP_085109824.1 and WP_085109844.1) or (WP_085109824.1 and WP_085110706.1).

Murein Recycling
- D-Alanyl-D-alanine + H2O → 2 D-Alanine in the cytosol. D-alanine-D-alanine dipeptidase (EC 3.4.13.22), encoded by WP_085109738.1 or WP_085109943.1.

Glycerolipid metabolism
- D-Glyceraldehyde + H+ + Nicotinamide adenine dinucleotide phosphate - reduced → Glycerol + Nicotinamide adenine dinucleotide phosphate in the cytosol. Alcohol dehydrogenase  glycerol  NADP (EC 1.1.1.72), encoded by WP_085109847.1.
- D-Glyceraldehyde + H2O + Nicotinamide adenine dinucleotide → (R)-Glycerate + 2 H+ + Nicotinamide adenine dinucleotide - reduced in the cytosol. D-Glyceraldehyde dehydrogenase (EC 1.2.1.3), encoded by WP_085109121.1 or WP_085109856.1.

Ubiquinone Biosynthesis
- 2-Demethylmenaquinone 8 + S-Adenosyl-L-methionine + H+ → S-Adenosyl-L-homocysteine + Menaquinol 8 in the cytosol. S-adenosylmethione:2-demthylmenaquinone methyltransferase (menaquinone 8), encoded by WP_085109401.1.

beta-Alanine metabolism
- Beta-Alanine + Pyruvate ⇌ L-Alanine + Malonate semialdehyde in the cytosol. B alanine pyruvate aminotransferase (EC 2.6.1.18), no gene assigned.

Glycine, serine and threonine metabolism
- Betaine aldehyde + H2O + Nicotinamide adenine dinucleotide → Glycine betaine + 2 H+ + Nicotinamide adenine dinucleotide - reduced in the cytosol. Betaine-aldehyde dehydrogenase (EC 1.2.1.8), encoded by WP_085109856.1.
- Glycine + H+ + Lipoylprotein → CO2 + S Aminomethyldihydrolipoylprotein in the cytosol. Glycine-cleavage complex (EC 1.4.4.2), encoded by WP_085110996.1.

Alternate Carbon and Nitrogen source, Amines and Polyamines Metabolism
- Betaine aldehyde + H2O + Nicotinamide adenine dinucleotide phosphate → Glycine betaine + 2 H+ + Nicotinamide adenine dinucleotide phosphate - reduced in the cytosol. Betaine-aldehyde dehydrogenase (EC 1.2.1.8), encoded by WP_085109856.1.
- H2O + Choline sulfate → Choline + H+ + Sulfate in the cytosol. CHOLINE-SULFATASE-RXN (EC 3.1.6.6), encoded by WP_085110150.1.

Pyrimidine metabolism
- CTP + H+ + H2O → Ammonium + UTP in the cytosol. DCTP deaminase (EC 3.5.4.13), encoded by WP_085108992.1.

Folate biosynthesis
- Dihydroneopterin → Glycolaldehyde + 2 Amino 4 hydroxy 6 hydroxymethyl 7 8 dihydropteridine in the cytosol. Dihydroneopterin aldolase, no gene assigned.

UTP/CTP de novo Synthesis
- (S)-Dihydroorotate + Menaquinone 6 ⇌ Orotate + Menaquinol 6 in the cytosol. DHORD3 (EC 1.3.3.1), encoded by WP_085111249.1.

Riboflavin metabolism
- GTP + 3 H2O → Formate + 2 H+ + Diphosphate + 2 5 Diamino 6 hydroxy 4 5 phosphoribosylamino pyrimidine in the cytosol. GTP cyclohydrolase II, encoded by WP_085108174.1.
- H+ + H2O + 2 5 Diamino 6 hydroxy 4 5 phosphoribosylamino pyrimidine → 5-Amino-6-(5'-phosphoribosylamino)uracil + Ammonium in the cytosol. Diaminohydroxyphosphoribosylaminopyrimidine deaminase, encoded by WP_085108626.1.

Fatty acid synthesis
- 3 H+ + Malonyl-[acyl-carrier protein] + 2 Nicotinamide adenine dinucleotide phosphate - reduced + Octadecanoyl-ACP (n-C18:0ACP) → Acyl carrier protein + CO2 + H2O + 2 Nicotinamide adenine dinucleotide phosphate + Eicosanoyl-ACP (n-C20:0) in the cytosol. Fatty acid biosynthesis (n-C20:0), no gene assigned.

Methane metabolism
- Formate + Nicotinamide adenine dinucleotide → CO2 + Nicotinamide adenine dinucleotide - reduced in the cytosol. Formate dehydrogenase (EC 1.2.1.2), encoded by WP_085110516.1.

Respiratory chain
- Nicotinamide adenine dinucleotide phosphate + Reduced ferredoxin ⇌ H+ + Nicotinamide adenine dinucleotide phosphate - reduced + Oxidized ferredoxin in the cytosol. FRDO (EC 1.18.1.2), encoded by WP_085108850.1 and WP_085108851.1.

One carbon pool by folate
- 5,6,7,8-Tetrahydrofolate + S Aminomethyldihydrolipoylprotein → 5,10-Methylenetetrahydrofolate + Ammonium + Dihydrolipolprotein in the cytosol. Glycine cleavage complex (EC 2.1.2.10), encoded by WP_085110210.1.

Glyoxylate and dicarboxylate metabolism
- Glycolate + O2 → Glyoxylate + Hydrogen peroxide in the cytosol. Glycolate oxidase (EC 1.1.3.15), encoded by WP_085107776.1 or WP_085108317.1.
- Glyoxylate + H2O + Nicotinamide adenine dinucleotide → 2 H+ + Nicotinamide adenine dinucleotide - reduced + Oxalate in the cytosol. Glyoxylate oxidase, encoded by WP_085109121.1 or WP_085109856.1.

Glyoxylate Metabolism
- ATP + (R)-Glycerate → 3-Phospho-D-glycerate + ADP + H+ in the cytosol. Glycerate kinase (EC 2.7.1.31), encoded by WP_085110215.1.
- ATP + Coenzyme A + Oxalate → AMP + Oxalyl-CoA + Diphosphate in the cytosol. OXACOAL (EC 6.2.1.8), no gene assigned.

Purine metabolism
- Guanosine + H2O → Guanine + D-Ribose in the cytosol. Gnnuc (EC 3.2.2.8), no gene assigned.
- ATP + IDP → ADP + ITP in the cytosol. Nucleoside diphosphate kinase  ATPIDP (EC 2.7.4.6), encoded by WP_085108858.1.

Glutathione metabolism
- 2 Reduced glutathione + Hydrogen peroxide → Oxidized glutathione + 2 H2O in the cytosol. Glutathione peridoxase (EC 1.11.1.9), encoded by WP_085110360.1.
- ATP + 2 H2O + 5-Oxoproline → ADP + L-Glutamate + H+ + Phosphate in the cytosol. 5-Oxoproline amidohydrolase (ATP-hydrolysing) (ir) (EC 3.5.2.9), encoded by WP_085111187.1.

Putative Transporters
- 3-hydroxycinnamic acid [extracellular space] + H+ [extracellular space] ⇌ 3-hydroxycinnamic acid [cytosol] + H+ [cytosol]. 3-hydroxycinnamic acid transport via proton symport, reversible, no gene assigned.

Butanoate metabolism
- CO2 + H2O ⇌ H+ + Bicarbonate in the cytosol. HCO3 equilibration reaction (EC 4.2.1.1), encoded by WP_085107741.1 or WP_085109406.1 or WP_085110422.1 (can also be spontaneous).

Tyrosine metabolism
- 2-Hydroxyhepta-2-4-dienedioate ⇌ 2-Oxohept-3-ene-1,7-dioate in the cytosol. 2-hydroxyhepta-2,4-diene-1,7-dioate isomerase, encoded by WP_085107543.1.

Terpenoid backbone biosynthesis
- Hydroxymethylglutaryl CoA → Acetoacetate + Acetyl-CoA in the cytosol. Hydroxymethylglutaryl-CoA lyase (EC 4.1.3.4), encoded by WP_085110125.1.

Glycine, serine, alanine, and threonine metabolism
- L-Homoserine + Nicotinamide adenine dinucleotide ⇌ L-Aspartate 4-semialdehyde + H+ + Nicotinamide adenine dinucleotide - reduced in the cytosol. HSDx (EC 1.1.1.3), encoded by WP_085110004.1.

Central Metabolism
- Butanoyl-CoA ⇌ Isobutyryl-CoA in the cytosol. Isobutyryl-CoA mutase (EC 5.4.99.13), no gene assigned.
- Acetoacetate + Succinyl-CoA → Acetoacetyl-CoA + Succinate in the cytosol. 3-oxoacid CoA-transferase (Succinyl-CoA: acetoacetate) (EC 2.8.3.5), encoded by WP_085108819.1 and WP_085108962.1.

Channel-type facilitator
- Potassium [cytosol] + H+ [extracellular space] → H+ [cytosol] + Potassium [extracellular space]. Potassium transport out via proton antiport, encoded by WP_085109088.1 or WP_085109090.1 or WP_085109091.1 or WP_085109092.1.
- Nitrite [cytosol] → Nitrite [extracellular space]. Nitrite transport, extracellular, encoded by WP_085111181.1.

Starch and sucrose metabolism
- H2O + Maltose → 2 D-Glucose in the cytosol. Alpha glucosidase (EC 3.2.1.20), encoded by WP_085108835.1.

Fructose and mannose metabolism
- GTP + H+ + D-Mannose 1-phosphate → GDP-D-mannose + Diphosphate in the cytosol. Mannose 1 phosphate guanylyltransferase (EC 2.7.7.13), encoded by WP_085107240.1.

Inositol phosphate metabolism
- D-Glucose 6-phosphate → 1D-myo-Inositol 1-phosphate in the cytosol. Myo Inositol 1 phosphate synthase (EC 5.5.1.4), encoded by WP_085110050.1.

1 2 Propanediol Catabolism
- Coenzyme A + Nicotinamide adenine dinucleotide + Propanal ⇌ H+ + Nicotinamide adenine dinucleotide - reduced + Propanoyl-CoA in the cytosol. Methylmalonate-semialdehyde dehydrogenase (propanol) (EC 1.2.1.87), encoded by WP_085110631.1.

Inositol Metabolism
- Coenzyme A + Malonate semialdehyde + Nicotinamide adenine dinucleotide → Acetyl-CoA + CO2 + Nicotinamide adenine dinucleotide - reduced in the cytosol. Methylmalonate-semialdehyde dehydrogenase (malonic semialdehyde) (EC 1.2.1.27), encoded by WP_085110631.1.

Sugar Metabolism
- Maltoheptaose → Maltooligosyltrehalose in the cytosol. MOTS, encoded by WP_085108392.1.
- H2O + Maltooligosyltrehalose → Maltopentaose + Trehalose in the cytosol. MOTH, encoded by WP_085108390.1.

Wood Ljungadhl Pathway
- H+ + 5,10-Methylenetetrahydrofolate + 2 Nicotinamide adenine dinucleotide - reduced + Ferredoxin (oxidized form 4:2) ⇌ 5-Methyltetrahydrofolate + 2 Nicotinamide adenine dinucleotide + Ferredoxin (reduced form 4:2) in the cytosol. 5,10-methylenetetrahydrofolate reductase (Ferredoxin) Electron bifurcating, no gene assigned.

NAD Metabolism
- ATP + Deamino-NAD+ + L-Glutamine + H2O → AMP + L-Glutamate + H+ + Nicotinamide adenine dinucleotide + Diphosphate in the cytosol. Nicotinate-mononucleotide adenylyltransferase (EC 6.3.5.1), encoded by WP_085108972.1.
- H2O + NMN → Phosphate + N Ribosylnicotinamide C11H15N2O5 in the cytosol. Nicotinamide ribonucleotide phosphohydrolase (EC 3.1.3.5), no gene assigned.

Nicotinate and nicotinamide metabolism
- H+ + Nicotinate + 5-Phospho-alpha-D-ribose 1-diphosphate → Nicotinate D-ribonucleotide + Diphosphate in the cytosol. NAPRTase (EC 2.4.2.11), encoded by WP_085111349.1.

Other
- H+ + Ammonia ⇌ Ammonium in the cytosol. Ammomnium proton dissociation, spontaneous (no gene).

Biomass and maintenance functions
- ATP + H2O → ADP + H+ + Phosphate in the cytosol. Nucleoside-triphosphatase (ATP) (EC 3.6.4.9), encoded by WP_085109010.1 or WP_085109093.1 or WP_085110733.1.
- ATP + H2O → ADP + H+ + Phosphate in the cytosol. ATP maintenance requirement (EC 3.6.1.15, 3.6.1.3, 3.6.1.5), spontaneous (no gene).

Nitrite metabolism
- Nitrate + Reduced thioredoxin → H2O + Nitrite + Oxidized thioredoxin in the cytosol. NTRARz, encoded by WP_085111018.1.

Amino Acid Metabolism
- Glyceraldehyde 3-phosphate + L-Glutamine + Alpha-D-Ribose 5-phosphate → L-Glutamate + H+ + 3 H2O + Phosphate + Pyridoxal 5'-phosphate in the cytosol. Pyridoxal-5-phosphate synthase, encoded by WP_085107951.1 and WP_085107958.1.
- N2-Acetyl-L-ornithine + L-Glutamate ⇌ N-Acetyl-L-glutamate + Ornithine in the cytosol. Ornithine transacetylase (EC 2.3.1.35), encoded by WP_085108548.1 or WP_085111445.1.

Photorespiration/Glyoxylate Degredation
- H+ + Oxalate → CO2 + Formate in the cytosol. Oxalate decarboxylase (EC 4.1.1.2), encoded by WP_085109005.1.

Gluconeogenesis
- H+ + Pyruvate + Lipoamide → CO2 + S-Acetyldihydrolipoamide in the cytosol. Pyruvate dehydrogenase (lipoamide) (EC 1.2.4.1), encoded by WP_085109124.1 or (WP_085108822.1 and WP_085108823.1).
- Coenzyme A + S-Acetyldihydrolipoamide ⇌ Acetyl-CoA + Dihydrolipoamide in the cytosol. Pyruvate dehydrogenase (dihydrolipoamide) reversible (EC 2.3.1.12), encoded by WP_085108824.1.

Phenylalanine metabolism
- H+ + L-Phenylalanine → CO2 + Phenethylamine in the cytosol. L-Phenylalanine carboxy-lyase (EC 4.1.1.53), encoded by WP_085108085.1.
- H2O + O2 + Phenethylamine → Hydrogen peroxide + Ammonium + Phenylacetaldehyde in the cytosol. Phenethylamine oxidase (EC 1.4.3.6), no gene assigned.

Transport, Outer Membrane
- Protoheme [periplasm] → Protoheme [extracellular space]. Protoheme transport irreversible out via diffusion (periplasm to extracellular), no gene assigned.

Respiration
- ATP + Diphosphate → ADP + Inorganic triphosphate in the cytosol. Polyphosphate kinase, encoded by WP_085107523.1 or WP_085110729.1.
- ATP + Phosphate → ADP + Diphosphate in the cytosol. Polyphosphate kinase, encoded by WP_085110729.1.

CoA Biosynthesis
- D-4'-Phosphopantothenate + ATP + L-Cysteine → N-((R)-4-Phosphopantothenoyl)-L-cysteine + AMP + H+ + Diphosphate in the cytosol. 4'-Phosphopantothenate:L-cysteine ligase (EC 6.3.2.5), encoded by WP_085108137.1.

Vitamin B6 metabolism
- O2 + Pyridoxine → Hydrogen peroxide + Pyridoxal in the cytosol. Pyridoxine oxidase (EC 1.4.3.5), encoded by WP_085109514.1 or WP_085111415.1.

Nucleotides
- ATP + H+ + Sulfate → Adenosine 5'-phosphosulfate + Diphosphate in the cytosol. Sulfate adenylyltransferase (EC 2.7.7.4), encoded by WP_085107735.1 and WP_085107738.1.

Cofactor Metabolism
- Isochorismate + Succinic semialdehyde → 2-Succinyl-6-hydroxy-2,4-cyclohexadiene-1-carboxylate + Pyruvate in the cytosol. SHCHCS, encoded by WP_085109397.1.
- Fe2+ + Sirohydrochlorin 2 → 2 H+ + Siroheme in the cytosol. SHCHF2, encoded by WP_085110958.1.

Energy Metabolism
- Flavin adenine dinucleotide reduced + Ubiquinone → Flavin adenine dinucleotide oxidized + Ubiquinol in the cytosol. Succinate dehydrogenase cytochrome b, encoded by WP_085111395.1.

Cofactor and Prosthetic Group Metabolism
- Hydrogen peroxide + Reduced thioredoxin → 2 H2O + Oxidized thioredoxin in the cytosol. Hydrogen peroxide reductase (thioredoxin) (EC 1.11.1.16), encoded by (WP_085108262.1 and WP_085108958.1) or (WP_085108958.1 and WP_085110033.1).

Tryptophan metabolism
- 2-Oxoglutarate + L-Tryptophan ⇌ L-Glutamate + Indolepyruvate in the cytosol. Tryptophan transaminase (EC 2.6.1.27), encoded by WP_085107744.1.

UREA CYCLE
- 2 H+ + H2O + Urea → CO2 + 2 Ammonium in the cytosol. Urease (EC 3.5.1.5), encoded by WP_085111284.1 and WP_085111329.1 and WP_085111330.1.

Nucleotides and nucleic acids
- 2 H2O + O2 + Urate → Allantoin + CO2 + Hydrogen peroxide in the cytosol. Uricase (EC 1.7.3.3), no gene assigned.

Aromatic Compounds Degradation, Toluene Pathway
- H+ + Nicotinamide adenine dinucleotide - reduced + O2 + Toluene → H2O + Nicotinamide adenine dinucleotide + Benzyl alcohol in the cytosol. Toluene monooxygenase  pWW0 (EC 1.14.13, 1.14.13.), encoded by WP_085109015.1 and WP_085110711.1.